One subsystem of KBase model GCF_001314225.1, a genome-scale metabolic model of Microbacterium sp. No. 7: 22 reactions and 27 genes.
The model file names no subsystems; reactions are grouped by the subsystem or pathway that their identifiers have in BiGG, VMH, KEGG or MetaCyc, so a group may be only a fragment of its pathway.

- ATP + L-Aspartate <-> ADP + 4-Phospho-L-aspartate in the cytosol. ATP:L-aspartate 4-phosphotransferase (EC 2.7.2.4), encoded by AOA12_RS05825. KEGG R00480.
- NADPH + H+ + 4-Phospho-L-aspartate -> NADP + Phosphate + L-Aspartate4-semialdehyde in the cytosol. L-Aspartate-4-semialdehyde:NADP+ oxidoreductase (phosphorylating) (EC 1.2.1.11), encoded by AOA12_RS05835. KEGG R02291.
- NAD + L-Homoserine <-> NADH + H+ + L-Aspartate4-semialdehyde in the cytosol. L-Homoserine:NAD+ oxidoreductase (EC 1.1.1.3), encoded by AOA12_RS15005. KEGG R01773.
- NADP + L-Homoserine <-> NADPH + H+ + L-Aspartate4-semialdehyde in the cytosol. L-Homoserine:NADP+ oxidoreductase (EC 1.1.1.3), encoded by AOA12_RS15005. KEGG R01775.
- ATP + Glycerate <-> ADP + H+ + 3-Phosphoglycerate in the cytosol. ATP:(R)-glycerate 3-phosphotransferase (EC 2.7.1.31), encoded by AOA12_RS02940. KEGG R01514.
- NAD + 3-Phosphoglycerate <-> NADH + H+ + 3-Phosphonooxypyruvate in the cytosol. 3-Phospho-D-glycerate:NAD+ 2-oxidoreductase (EC 1.1.1.95), encoded by AOA12_RS08950 and AOA12_RS20505. KEGG R01513.
- 2-Oxoglutarate + phosphoserine <-> L-Glutamate + 3-Phosphonooxypyruvate in the cytosol. 3-Phosphoserine:2-oxoglutarate aminotransferase (EC 2.6.1.52), encoded by AOA12_RS06870. KEGG R04173.
- H2O + O2 + Aminoacetone -> NH3 + H2O2 + 2-Oxopropanal in the cytosol. Aminoacetone:oxygen oxidoreductase(deaminating)(flavin-containing) (EC 1.4.3.21, 1.4.3.4), encoded by AOA12_RS05800. KEGG R02529.
- ATP + L-Homoserine <-> ADP + H+ + O-Phospho-L-homoserine in the cytosol. ATP:L-homoserine O-phosphotransferase (EC 2.7.1.39), encoded by AOA12_RS15000. KEGG R01771.
- H2O + O-Phospho-L-homoserine -> Phosphate + L-Threonine in the cytosol. O-phospho-L-homoserine phosphate-lyase (adding water;L-threonine-forming) (EC 4.2.3.1, 4.2.99.2), encoded by AOA12_RS17535. KEGG R01466.
- L-Threonine -> NH3 + 2-Oxobutyrate in the cytosol. L-threonine ammonia-lyase (2-oxobutanoate-forming) (EC 4.3.1.19), encoded by AOA12_RS07885. KEGG R00996.
- L-Threonine <-> Glycine + Acetaldehyde in the cytosol. L-threonine acetaldehyde-lyase (glycine-forming) (EC 4.1.2.5), encoded by AOA12_RS10515. KEGG R00751.
- H2O + Glycine + 5-10-Methylenetetrahydrofolate <-> L-Serine + Tetrahydrofolate in the cytosol. 5,10-Methylenetetrahydrofolate:glycine hydroxymethyltransferase (EC 2.1.2.1), encoded by AOA12_RS08165 and AOA12_RS04450. KEGG R00945.
- L-Serine -> NH3 + Pyruvate in the cytosol. L-serine ammonia-lyase (EC 4.2.1.13, 4.3.1.17, 4.3.1.19), encoded by AOA12_RS08170 and AOA12_RS01435. KEGG R00220.
- L-Serine + Indoleglycerol phosphate -> H2O + L-Tryptophan + Glyceraldehyde3-phosphate in the cytosol. L-serine hydro-lyase [adding 1-C-(indol-3-yl)glycerol 3-phosphate; L-tryptophan and glyceraldehyde-3-phosphate-forming] (EC 4.2.1.20), encoded by AOA12_RS09715 and AOA12_RS09720. KEGG R02722.
- Tetrahydrofolate + S-Aminomethyldihydrolipoylprotein -> NH3 + 5-10-Methylenetetrahydrofolate + Dihydrolipolprotein in the cytosol. S-aminomethyldihydrolipoylprotein:(6S)-tetrahydrofolate aminomethyltransferase (ammonia-forming) (EC 2.1.2.10), encoded by AOA12_RS08180 and AOA12_RS08175. KEGG R04125.
- NAD + Dihydrolipolprotein <-> NADH + H+ + Lipoylprotein in the cytosol. dihydrolipoylprotein:NAD+ oxidoreductase (EC 1.8.1.4), encoded by (AOA12_RS05285 and AOA12_RS13145) or (AOA12_RS08180 and AOA12_RS08185) or AOA12_RS08180. KEGG R03815.
- Glycine + H+ + Lipoylprotein -> CO2 + S-Aminomethyldihydrolipoylprotein in the cytosol. glycine:lipoylprotein oxidoreductase (decarboxylating and acceptor-aminomethylating) (EC 1.4.4.2), encoded by AOA12_RS08185. KEGG R03425.
- H2O + phosphoserine -> Phosphate + L-Serine in the cytosol. O-phospho-L-serine phosphohydrolase (EC 3.1.3.3), encoded by AOA12_RS12475. KEGG R00582.
- NAD + Choline <-> NADH + H+ + Betaine aldehyde in the cytosol. choline dehydrogenase (EC 1.1.1.1), encoded by AOA12_RS18955 and AOA12_RS20970. KEGG R08557.
- H2O + NAD + Betaine aldehyde -> NADH + 2 H+ + BET in the cytosol. p-cumic alcohol:NAD+ oxidoreductase (EC 1.2.1.8), encoded by AOA12_RS02630. KEGG R02565.
- H2O + NADP + Betaine aldehyde -> NADPH + 2 H+ + BET in the cytosol. p-Cumic alcohol:NADP+ oxidoreductase (EC 1.2.1.8), encoded by AOA12_RS02630. KEGG R02566.

Subsystem: Glycine, serine and threonine metabolism